Protoporphyrin-IX biosynthesis in Phytophthora infestans T30-4

Class: Porphyrin-containing compound metabolism. Proteins placed by automatic annotation (unreviewed entries).

Sub-pathway: 5-aminolevulinate from glycine
Step 1 of 1: 5-aminolevulinate synthase (EC 2.3.1.37). Genes: PITG_17790 (D0NWA2)
  succinyl-CoA + glycine + H(+) = 5-aminolevulinate + CO2 + CoA [RHEA:12921]

Sub-pathway: coproporphyrinogen-III from 5-aminolevulinate
Step 1 of 4: porphobilinogen synthase (EC 4.2.1.24). Genes: PITG_13832 (D0NMW5)
  2 5-aminolevulinate = porphobilinogen + 2 H2O + H(+) [RHEA:24064]
Step 2 of 4: hydroxymethylbilane synthase (EC 2.5.1.61). Genes: PITG_12930 (D0NJW2)
  4 porphobilinogen + H2O = hydroxymethylbilane + 4 NH4(+) [RHEA:13185]
Step 3 of 4: uroporphyrinogen-III synthase (EC 4.2.1.75). Genes: PITG_10080 (D0NE92)
  hydroxymethylbilane = uroporphyrinogen III + H2O [RHEA:18965]
Step 4 of 4: uroporphyrinogen decarboxylase (EC 4.1.1.37). Genes: PITG_00566 (D0MR48)
  uroporphyrinogen III + 4 H(+) = coproporphyrinogen III + 4 CO2 [RHEA:19865]

Sub-pathway: protoporphyrin-IX from protoporphyrinogen-IX
Step 1 of 1: protoporphyrinogen oxidase (EC 1.3.3.4). Genes: PITG_01514 (D0MTF7)
  protoporphyrinogen IX + 3 O2 = protoporphyrin IX + 3 H2O2 [RHEA:25576]

Not placed at a step:
Other members. Genes: PITG_18296 (D0NXT7), PITG_18298 (D0NXT9)
